Polyketide sugar unit biosynthesis - Sphingobacteriaceae bacterium GW460-11-11-14-LB5
KEGG pathway sbx00523
Organism: Sphingobacteriaceae bacterium GW460-11-11-14-LB5 (Prokaryotes > Bacteria > Bacteroidota > unclassified Sphingobacteriaceae)
Derived from the reference map by orthology, which does not show that the pathway is active here.
Class: Metabolism > Metabolism of terpenoids and polyketides

dTDP-L-Rha biosynthesis, Glc-1P => dTDP-L-Rha (module M00793, complete in this genome)
Step 1: D-Glucose 1-phosphate => dTDP-glucose. dTTP + D-Glucose 1-phosphate <=> Diphosphate + dTDP-glucose (R02328, EC 2.7.7.24). Catalysed by glucose-1-phosphate thymidylyltransferase: CA265_19325.
Step 2: dTDP-glucose => dTDP-4-oxo-6-deoxy-D-glucose. dTDP-glucose <=> dTDP-4-oxo-6-deoxy-D-glucose + H2O (R06513, EC 4.2.1.46). Catalysed by dTDP-glucose 4,6-dehydratase: CA265_25425, CA265_19340.
Step 3: dTDP-4-oxo-6-deoxy-D-glucose <=> dTDP-4-dehydro-beta-L-rhamnose (R06514, EC 5.1.3.13). Catalysed by dTDP-4-dehydrorhamnose 3,5-epimerase: CA265_19335.
Step 4: dTDP-4-dehydro-beta-L-rhamnose => dTDP-L-rhamnose. dTDP-L-rhamnose + NADP+ <=> dTDP-4-dehydro-beta-L-rhamnose + NADPH + H+ (R02777, EC 1.1.1.133). Catalysed by dTDP-4-dehydrorhamnose reductase: CA265_15765, CA265_19330.

Compounds on the reference map, across all species
D-Glucose 1-phosphate; dTDP-4-dehydro-beta-L-rhamnose; dTDP-glucose; dTDP-6-deoxy-beta-L-talose; dTDP-L-rhamnose; dTDP-4-amino-4,6-dideoxy-D-glucose; dTDP-D-glucuronate; dTDP-3,4-dioxo-2,6-dideoxy-D-glucose; dTDP-D-fucose; dTDP-4-dimethylamino-4,6-dideoxy-5-C-methyl-D-allose; dTDP-4-oxo-5-C-methyl-L-rhamnose; dTDP-4-amino-4,6-dideoxy-5-C-methyl-D-allose; dTDP-4-oxo-6-deoxy-D-glucose; dTDP-3-oxo-6-deoxy-D-glucose; dTDP-3-oxo-4,6-dideoxy-D-glucose; dTDP-3-amino-3,4,6-trideoxy-D-glucose; dTDP-D-desosamine; dTDP-6-deoxy-D-allose; dTDP-3-methyl-4-oxo-2,6-dideoxy-L-allose; dTDP-L-mycarose; Maltol; dTDP-L-megosamine; dTDP-L-olivose; dTDP-L-oleandrose; dTDP-4-oxo-2,6-dideoxy-D-glucose; dTDP-3-amino-3,6-dideoxy-D-glucose; dTDP-4-oxo-6-deoxy-D-allose; dTDP-4-oxo-2,6-dideoxy-L-mannose; dTDP-4-oxo-2,6-dideoxy-D-allose; dTDP-D-mycaminose; dTDP-3-amino-2,3,6-trideoxy-4-keto-D-glucose; dTDP-5-dimethyl-L-lyxose; dTDP-3-oxo-2,6-dideoxy-D-glucose; dTDP-2,6-dideoxy-D-kanosamine; dTDP-D-angolosamine; dTDP-4-oxo-2,3,6-trideoxy-D-glucose; dTDP-4-amino-2,3,4,6-tetradeoxy-D-glucose; dTDP-D-forosamine; dTDP-3-methyl-4-oxo-2,6-dideoxy-D-glucose; dTDP-3-amino-3,6-dideoxy-alpha-D-galactopyranose; dTDP-3-dimethylamino-3,6-dideoxy-alpha-D-galactopyranose; dTDP-3-dehydro-6-deoxy-alpha-D-galactopyranose; dTDP-3-acetamido-3,6-dideoxy-alpha-D-galactopyranose; dTDP-alpha-D-fucofuranose; dTDP-3-O-methyl-4-oxo-2,6-dideoxy-L-mannose; dTDP-3-N,N-dimethylamino-2,3,6-trideoxy-4-keto-D-glucose; dTDP-3-N,N-dimethylamino-4-oxo-2,3,6-trideoxy-L-allose; dTDP-4-hydroxyamino-4,6-dideoxy-alpha-D-glucose; dTDP-4-deoxy-4-thio-alpha-D-digitoxose; dTDP-3-O-methyl-beta-L-rhamnose; dTDP-4-oxo-alpha-D-xylose; dTDP-4-oxo-2-deoxy-alpha-D-pentos-2-ene; dTDP-4-oxo-2-deoxy-beta-L-xylose; dTDP-4-amino-2,4-dideoxy-beta-L-xylose; dTDP-4-methylamino-2,4-dideoxy-beta-L-xylose; dTDP-4-ethylamino-3-O-methyl-2,4-dideoxy-L-threo-pentopyranose; dTDP-3-methyl-4-oxo-alpha-D-ribopyranose; dTDP-madurosamine

Modules complete in this genome
- dTDP-L-Rha biosynthesis, Glc-1P => dTDP-L-Rha (M00793)

Related pathways
- Novobiocin biosynthesis; Amino sugar and nucleotide sugar metabolism; Streptomycin biosynthesis
